GMP biosynthesis in Brevinema andersonii

Class: Purine metabolism. Proteins placed by automatic annotation (unreviewed entries).

Other members. Genes: SAMN02745150_01163 (A0A1I1EL23)
